Pyruvate metabolism in Bacillus cereus Rock1 3
Subsystem of AGORA2 Bacillus cereus Rock1 3, a genome-scale metabolic model of Bacillus cereus Rock1 3, version 2.01. It holds 23 reactions and 51 genes.

reaction | equation | compartment | EC | gene rule | PMID
AACGLYDH: aldehyde dehydrogenase (aminoacetaldehyde, nad[c]) | Aminoacetaldehyde + Water + Nicotinamide adenine dinucleotide <-> Glycine + 2 proton + Nicotinamide adenine dinucleotide - reduced | cytosol | 1.2.1.3 | WP_000028364.1 or BCERE0017_RS04235 or WP_000227310.1 or BCERE0017_RS05745 or WP_000716472.1 or BCERE0017_RS16460 | -
ACTNR: (R)-Acetoin racemase | (R)-Acetoin <-> (S)-Acetoin | cytosol | - | BCERE0017_RS18035 or rpe | -
AKGS: 2-Oxogluterate synthase | Carbon dioxide + Nicotinamide adenine dinucleotide - reduced + Succinyl-CoA -> 2-Oxoglutarate + Coenzyme A + Nicotinamide adenine dinucleotide | cytosol | 1.2.4.2, 1.8.1.4, 2.3.1.61 | BCERE0017_RS05620 or BCERE0017_RS05615 | -
ALCD19: alcohol dehydrogenase (glycerol) | D-Glyceraldehyde + proton + Nicotinamide adenine dinucleotide - reduced <-> Glycerol + Nicotinamide adenine dinucleotide | cytosol | 1.1.1.1 | WP_001158490.1 or BCERE0017_RS10255 or BCERE0017_RS20540 or WP_001215023.1 or WP_000645250.1 or BCERE0017_RS12320 or WP_000643939.1 | -
ALCD4: alcohol dehydrogenase (butanol) | butanol + Nicotinamide adenine dinucleotide <-> Butanal + proton + Nicotinamide adenine dinucleotide - reduced | cytosol | 1.1.1.- | (BCERE0017_RS17305 or WP_001179084.1) and unknown gene | -
LACL: S lactate acetaldehyde lyase formate forming | L-lactate -> Acetaldehyde + Formate | cytosol | - | BCERE0017_RS08675 | -
ACALD: acetaldehyde dehydrogenase (acetylating) | Acetaldehyde + Coenzyme A + Nicotinamide adenine dinucleotide <-> Acetyl-CoA + proton + Nicotinamide adenine dinucleotide - reduced | cytosol | 1.2.1.10 | BCERE0017_RS20540 | -
ACCOACL: Acetyl-CoA:carbon-dioxide ligase (ADP-forming) | Acetyl-CoA + Carboxybiotin-carboxyl-carrier protein -> Holocarboxylase (biotin covalent bound to Lys residue of apoC) + Malonyl-CoA | cytosol | 6.4.1.2 | BCERE0017_RS21935 and (BCERE0017_RS28660 or BCERE0017_RS21940) | -
PTAr: phosphotransacetylase | Acetyl-CoA + hydrogenphosphate <-> Acetyl phosphate + Coenzyme A | cytosol | 2.3.1.8 | pta or BCERE0017_RS25805 | -
ACKr: acetate kinase | Acetate + ATP <-> Acetyl phosphate + ADP | cytosol | 2.7.2.1 | BCERE0017_RS21755 or ackA | -
LDH_D: D-Lactate Dehydrogenase | D-lactate + Nicotinamide adenine dinucleotide <-> proton + Nicotinamide adenine dinucleotide - reduced + Pyruvate | cytosol | 1.1.1.28 | - | -
ACHBS: 2-aceto-2-hydroxybutanoate synthase | 2-Oxobutanoate + proton + Pyruvate -> (S)-2-Aceto-2-hydroxybutanoate + Carbon dioxide | cytosol | 2.2.1.6 | WP_000095847.1 or WP_000392600.1 or I0K03_RS08810 or WP_000103538.1 | -
PFL: pyruvate formate lyase | Coenzyme A + Pyruvate -> Acetyl-CoA + Formate | cytosol | 2.3.1.54 | BCERE0017_RS02120 or BCERE0017_RS02125 | -
POX: pyruvate oxidase | Water + Pyruvate + Ubiquinone-8 -> Acetate + Carbon dioxide + Ubiquinol-8 | cytosol | 1.2.2.2 | BCERE0017_RS10810 | -
PPIACPT: Pyrophosphate:acetate phosphotransferase | Acetate + Diphosphate -> Acetyl phosphate + hydrogenphosphate | cytosol | - | WP_000113957.1 or BCERE0017_RS01780 | -
PYRDC: pyruvate decarboxylase | proton + Pyruvate -> Acetaldehyde + Carbon dioxide | cytosol | 4.1.1.1 | BCERE0017_RS11245 or BCERE0017_RS11245 | -
PYROX: pyruvate oxidase | proton + O2 + hydrogenphosphate + Pyruvate -> Acetyl phosphate + Carbon dioxide + Hydrogen peroxide | cytosol | 1.2.3.3 | WP_000467253.1 | -
L_LACD: L-Lactate dehydrogenase, irreversible | 2 Ferricytochrome c + L-lactate -> 2 Ferrocytochrome C + 2 proton + Pyruvate | cytosol | - | I0K03_RS23790 or I0K03_RS09460 or I0K03_RS24425 or BCERE0017_RS23075 or BCERE0017_RS23335 or BCERE0017_RS08775 | -
L_LACD2: L-Lactate dehydrogenase (ubiquinone) | L-lactate + Ubiquinone-8 -> Pyruvate + Ubiquinol-8 | cytosol | 1.1.2.3 | BCERE0017_RS08775 or BCERE0017_RS23335 or BCERE0017_RS23075 or I0K03_RS24425 or I0K03_RS09460 or I0K03_RS23790 | -
L_LACD3: L-Lactate dehydrogenase (menaquinone) | L-lactate + Menaquinone 8 -> Menaquinol 8 + Pyruvate | cytosol | 1.1.2.3 | BCERE0017_RS23075 or BCERE0017_RS23335 or BCERE0017_RS08775 or I0K03_RS23790 or I0K03_RS09460 or I0K03_RS24425 | -
ME2: Malic Enzyme (NADP) | L-malate + Nicotinamide adenine dinucleotide phosphate -> Carbon dioxide + Nicotinamide adenine dinucleotide phosphate - reduced + Pyruvate | cytosol | 1.1.1.40 | BCERE0017_RS02865 or BCERE0017_RS21925 | -
MGSA: Methylglyoxal Synthase | Dihydroxyacetone phosphate -> methylglyoxal + hydrogenphosphate | cytosol | 4.2.3.3 | WP_000684760.1 or BCERE0017_RS07010 | -
LGTHL: Lactoylglutathione Lyase | Reduced glutathione + methylglyoxal -> (R)-S-lactoylglutathionate(1-) | cytosol | 4.4.1.5 | BCERE0017_RS25080 or BCERE0017_RS03520 or BCERE0017_RS28640 | -